Manes.10G143200 targets (part 2 of 2)
Manihot esculenta, PlantRegMap

Method: promoter scan with the factor's binding motif, no further support

Genes with the motif in their promoter, continued:
Manes.07G130700, Manes.12G006100, Manes.S051400, Manes.14G132900, Manes.13G013800, Manes.08G145500, Manes.15G017700, Manes.11G155100, Manes.16G120200, Manes.13G009500, Manes.05G205400, Manes.10G124600, Manes.17G116000, Manes.03G053100, Manes.07G096600, Manes.03G033800, Manes.14G052300, Manes.02G056700, Manes.05G048500, Manes.06G071600, Manes.02G012400, Manes.15G186500, Manes.03G062300, Manes.12G009300, Manes.16G045000,
Manes.09G025300, Manes.09G007600, Manes.07G091200, Manes.03G062600, Manes.14G048500, Manes.18G025400, Manes.11G015400, Manes.16G102500, Manes.08G162000, Manes.16G077300, Manes.14G083000, Manes.14G153500, Manes.06G030500, Manes.13G108600, Manes.05G143400, Manes.13G052700, Manes.12G139400, Manes.11G044900, Manes.12G140000, Manes.03G053200, Manes.15G108600, Manes.02G172400, Manes.10G125500, Manes.04G162600, Manes.15G074600,
Manes.04G004900, Manes.13G080400, Manes.14G143300, Manes.09G152900, Manes.01G122900, Manes.14G040300, Manes.01G224800, Manes.17G093000, Manes.03G198400, Manes.02G171500, Manes.02G177200, Manes.01G070600, Manes.06G015000, Manes.18G079100, Manes.05G026300, Manes.07G106000, Manes.08G168900, Manes.05G007300, Manes.16G085000, Manes.18G069500, Manes.18G010600, Manes.04G125800, Manes.12G156700, Manes.16G124600, Manes.01G163300,
Manes.02G106200, Manes.01G258900, Manes.09G138200, Manes.03G004600, Manes.01G232300, Manes.02G136400, Manes.07G139100, Manes.05G021400, Manes.03G158200, Manes.11G118600, Manes.18G026600, Manes.18G006300, Manes.13G149400, Manes.09G137900, Manes.17G008500, Manes.01G187000, Manes.14G128000, Manes.09G120500, Manes.09G048100, Manes.14G154500, Manes.17G099600, Manes.15G174400, Manes.S049300, Manes.17G093800, Manes.08G012500,
Manes.08G140400, Manes.01G104100, Manes.07G076800, Manes.10G137100, Manes.07G024000, Manes.12G081800, Manes.06G068800, Manes.01G162200, Manes.05G159000, Manes.14G139100, Manes.06G053000, Manes.07G117200, Manes.06G144900, Manes.04G094100, Manes.02G159700, Manes.06G106800, Manes.15G058800, Manes.12G136500, Manes.11G150900, Manes.01G013300, Manes.09G185200, Manes.08G110700, Manes.10G078800, Manes.03G194900, Manes.17G031400,
Manes.18G012500, Manes.09G062600, Manes.05G118200, Manes.17G111800, Manes.06G130100, Manes.09G162700, Manes.11G123200, Manes.04G052200, Manes.13G067900, Manes.12G096900, Manes.15G043600, Manes.13G005400, Manes.07G003900, Manes.12G076500, Manes.08G158700, Manes.10G110700, Manes.05G017000, Manes.13G071200, Manes.03G008400, Manes.01G232000, Manes.14G132100, Manes.S072900, Manes.12G039000, Manes.07G024800, Manes.09G033600,
Manes.02G168300, Manes.11G022900, Manes.12G131800, Manes.14G135300, Manes.03G212600, Manes.03G200200, Manes.08G057700, Manes.14G064000, Manes.11G058700, Manes.18G022800, Manes.18G028100, Manes.16G097900, Manes.08G081700, Manes.15G011000, Manes.17G105000, Manes.03G160100, Manes.05G100700, Manes.17G005800, Manes.08G165800, Manes.10G025700, Manes.05G124600, Manes.08G071200, Manes.12G022000, Manes.07G117500, Manes.13G136400,
Manes.01G214800, Manes.05G083600, Manes.03G023000, Manes.01G033300, Manes.03G186400, Manes.03G005000, Manes.18G043700, Manes.04G060600, Manes.04G022400, Manes.08G152800, Manes.07G062600, Manes.05G134600, Manes.14G003400, Manes.13G068500, Manes.03G033900, Manes.04G085700, Manes.05G015700, Manes.05G060000, Manes.01G008000, Manes.11G078400, Manes.17G096300, Manes.09G126300, Manes.18G039500, Manes.11G003200, Manes.05G193600,
Manes.07G101700, Manes.08G112800, Manes.01G262000, Manes.01G208000, Manes.01G129700, Manes.12G112200, Manes.08G163300, Manes.06G084800, Manes.02G190900, Manes.06G091200, Manes.01G110700, Manes.13G050000, Manes.11G012400, Manes.09G108900, Manes.03G154500, Manes.13G017600, Manes.13G042300, Manes.08G014200, Manes.02G223800, Manes.17G062100, Manes.S015700, Manes.04G024000, Manes.11G129700, Manes.12G011300, Manes.15G153100,
Manes.13G116600, Manes.S048200, Manes.09G082500, Manes.07G046900, Manes.01G104300, Manes.09G144300, Manes.01G259100, Manes.05G167100, Manes.17G073900, Manes.13G049600, Manes.04G065300, Manes.12G063100, Manes.15G020800, Manes.10G041000, Manes.13G135500, Manes.11G033300, Manes.03G187200, Manes.05G095000, Manes.15G008500, Manes.03G140300, Manes.11G005300, Manes.09G110900, Manes.05G022600, Manes.09G100800, Manes.08G033500,
Manes.01G015400, Manes.09G161100, Manes.15G029200, Manes.03G081600, Manes.05G049400, Manes.11G165000, Manes.02G165900, Manes.17G066900, Manes.10G123300, Manes.15G141700, Manes.03G063300, Manes.06G132300, Manes.11G155000, Manes.02G117600, Manes.01G166800, Manes.07G141400, Manes.01G061400, Manes.17G095400, Manes.16G077400, Manes.01G054200, Manes.02G058600, Manes.11G080500, Manes.07G005600, Manes.17G060800, Manes.06G027000,
Manes.09G052800, Manes.06G147500, Manes.13G100500, Manes.04G157700, Manes.10G108200, Manes.14G116800, Manes.11G005500, Manes.11G096400, Manes.01G078400, Manes.17G057300, Manes.06G042100, Manes.15G156500, Manes.15G091100, Manes.07G120700, Manes.08G012700, Manes.01G088400, Manes.03G117800, Manes.08G027400, Manes.02G226500, Manes.18G116500, Manes.15G114600, Manes.18G111800, Manes.08G133200, Manes.18G098700, Manes.15G092100,
Manes.16G125300, Manes.13G121600, Manes.06G082300, Manes.09G021900, Manes.15G072900, Manes.18G104500, Manes.08G053300, Manes.14G055400, Manes.16G085300, Manes.06G130400, Manes.12G156000, Manes.17G087200, Manes.02G119400, Manes.06G075500, Manes.14G087900, Manes.17G040900, Manes.11G158800, Manes.06G081000, Manes.01G006000, Manes.08G144900, Manes.11G033400, Manes.18G117800, Manes.17G011200, Manes.14G012700, Manes.01G065900,
Manes.13G025000, Manes.02G033500, Manes.15G168400, Manes.18G030200, Manes.06G066900, Manes.02G184300, Manes.03G011800, Manes.13G046500, Manes.14G048700, Manes.15G119800, Manes.S066600, Manes.05G037300, Manes.02G172000, Manes.06G136600, Manes.06G141000, Manes.16G116100, Manes.01G225200, Manes.03G048000, Manes.17G035200, Manes.02G127100, Manes.15G035000, Manes.16G042800, Manes.11G063500, Manes.04G116300, Manes.16G098800,
Manes.06G172800, Manes.05G086500, Manes.02G202400, Manes.04G020900, Manes.04G150600, Manes.16G111900, Manes.06G086500, Manes.15G160600, Manes.05G163500, Manes.08G034700, Manes.05G030200, Manes.16G074600, Manes.01G127000, Manes.08G160100, Manes.18G005300, Manes.01G038700, Manes.09G068700, Manes.13G109200, Manes.10G140200, Manes.02G099400, Manes.01G218900, Manes.08G155600, Manes.10G062300, Manes.10G130400, Manes.16G093400,
Manes.18G137800, Manes.01G169200, Manes.15G028200, Manes.02G207700, Manes.01G030000, Manes.05G194000, Manes.13G068200, Manes.10G110400, Manes.09G055800, Manes.08G010600, Manes.08G056100, Manes.12G093100, Manes.18G112500, Manes.12G135000, Manes.13G122000, Manes.16G010700, Manes.06G045000, Manes.07G111500, Manes.04G064700, Manes.13G008100, Manes.04G086600, Manes.02G184100, Manes.10G108600, Manes.03G034500, Manes.03G114900,
Manes.07G125200, Manes.14G111800, Manes.04G082200, Manes.03G158600, Manes.05G098200, Manes.14G040800, Manes.16G080700, Manes.10G011600, Manes.04G008600, Manes.13G073700, Manes.09G175000, Manes.09G100700, Manes.14G100100, Manes.13G090500, Manes.05G094500, Manes.14G039900, Manes.01G208800, Manes.06G058700, Manes.10G152900, Manes.09G092700, Manes.04G084100, Manes.04G134000, Manes.12G134400, Manes.05G195100, Manes.05G003600,
Manes.05G169400, Manes.06G152500, Manes.02G202100, Manes.16G093300, Manes.17G009400, Manes.14G064800, Manes.10G149000, Manes.03G058500, Manes.05G003300, Manes.10G149900, Manes.15G055100, Manes.02G013900, Manes.07G013100, Manes.02G065000, Manes.10G061000, Manes.04G163900, Manes.05G013900, Manes.16G133600, Manes.15G064500, Manes.01G191700, Manes.04G119100, Manes.01G100800, Manes.03G172500, Manes.16G076400, Manes.05G071200,
Manes.09G085200, Manes.11G130200, Manes.05G034300, Manes.17G092900, Manes.11G099700, Manes.02G106100, Manes.05G040000, Manes.12G118000, Manes.13G119200, Manes.16G078800, Manes.03G134600, Manes.12G069200, Manes.14G054100, Manes.07G098200, Manes.15G029100, Manes.01G109200, Manes.05G206800, Manes.10G025000, Manes.06G015500, Manes.05G127100, Manes.09G170900, Manes.15G111000, Manes.13G129300, Manes.03G048200, Manes.07G067000,
Manes.12G108500, Manes.03G032200, Manes.03G141700, Manes.13G057900, Manes.14G079200, Manes.08G147100, Manes.S053900, Manes.07G025300, Manes.04G056600, Manes.16G095400, Manes.11G037500, Manes.04G074100, Manes.06G117900, Manes.10G063000, Manes.10G017300, Manes.14G050900, Manes.03G102100, Manes.01G158300, Manes.06G114700, Manes.12G031500, Manes.09G157900, Manes.S102000, Manes.03G110000, Manes.10G010000, Manes.06G051000,
Manes.14G113100, Manes.12G158300, Manes.06G135600, Manes.06G046100, Manes.01G070400, Manes.12G138300, Manes.01G099700, Manes.01G257800, Manes.03G123700, Manes.10G046700, Manes.09G113000, Manes.10G097500, Manes.12G156200, Manes.14G102800, Manes.05G175500, Manes.01G189900, Manes.02G120800, Manes.04G133500, Manes.01G198900, Manes.09G151300, Manes.15G109300, Manes.02G206600, Manes.09G162200, Manes.14G035400, Manes.16G093200,
Manes.14G042900, Manes.03G002400, Manes.06G095900, Manes.18G071200, Manes.01G077500, Manes.09G029100, Manes.15G006900, Manes.01G203300, Manes.09G115000, Manes.08G164900, Manes.03G045100, Manes.10G126200, Manes.08G042800, Manes.03G190100, Manes.17G097100, Manes.03G113100, Manes.12G155900, Manes.08G052800, Manes.11G102200, Manes.04G013900, Manes.12G037800, Manes.11G096600, Manes.11G051400, Manes.14G046700, Manes.17G123900,
Manes.02G072800, Manes.06G163600, Manes.17G017900, Manes.14G141600, Manes.04G012100, Manes.11G051000, Manes.03G012600, Manes.S053000, Manes.18G023000, Manes.06G141400, Manes.10G010400, Manes.17G001700, Manes.07G102200, Manes.05G104500, Manes.10G084800, Manes.01G058500, Manes.06G159200, Manes.11G095300, Manes.04G032800, Manes.07G115000, Manes.15G022200, Manes.04G078600, Manes.04G150000, Manes.13G147200, Manes.02G014400,
Manes.08G094300, Manes.15G183300, Manes.08G010400, Manes.05G095600, Manes.11G051600, Manes.12G126600, Manes.03G136600, Manes.17G118900, Manes.10G026300, Manes.15G158900, Manes.16G116400, Manes.06G026800, Manes.08G123800, Manes.05G050100, Manes.03G202000, Manes.S002400, Manes.07G126400, Manes.02G072700, Manes.06G007600, Manes.10G118900, Manes.08G000400, Manes.09G156300, Manes.16G121200, Manes.03G130900, Manes.S106000,
Manes.18G009400, Manes.03G174300, Manes.06G102500, Manes.07G046700, Manes.11G008900, Manes.03G113200, Manes.14G001100, Manes.05G187200, Manes.08G072700, Manes.17G052500, Manes.18G042000, Manes.08G049900, Manes.01G107200, Manes.13G084700, Manes.14G013300, Manes.02G103900, Manes.15G138200, Manes.11G061800, Manes.09G057300, Manes.03G192800, Manes.09G085300, Manes.04G160400, Manes.11G122300, Manes.15G150800, Manes.15G112600,
Manes.15G094100, Manes.06G162900, Manes.03G149100, Manes.02G134700, Manes.08G020400, Manes.12G065500, Manes.01G037800, Manes.01G255400, Manes.01G116400, Manes.09G102100, Manes.01G091600, Manes.04G123800, Manes.03G143500, Manes.10G087900, Manes.03G091200, Manes.18G107200, Manes.16G063400, Manes.01G175100, Manes.01G017200, Manes.01G180100, Manes.10G061400, Manes.04G159700, Manes.16G121100, Manes.12G097600, Manes.10G003800,
Manes.17G021900, Manes.04G089400, Manes.16G039800, Manes.08G112200, Manes.17G000100, Manes.18G101500, Manes.14G084200, Manes.12G126000, Manes.01G018700, Manes.09G148200, Manes.01G196200, Manes.18G027400, Manes.12G157600, Manes.14G127400, Manes.17G074200, Manes.02G075000, Manes.03G178500, Manes.01G013900, Manes.08G013100, Manes.08G143900, Manes.03G190000, Manes.12G128200, Manes.14G151400, Manes.05G067100, Manes.17G021800,
Manes.09G046500, Manes.S036900, Manes.17G033300, Manes.14G001200, Manes.02G001000, Manes.07G078300, Manes.01G084500, Manes.09G047600, Manes.10G104800, Manes.S012600, Manes.08G164100, Manes.03G184400, Manes.04G123500, Manes.14G043100, Manes.S080100, Manes.13G150700, Manes.16G024600, Manes.12G078000, Manes.02G174600, Manes.05G092100, Manes.13G078700, Manes.11G032900, Manes.16G076000, Manes.09G151400, Manes.01G220200,
Manes.05G176300, Manes.02G056200, Manes.12G010200, Manes.18G010900, Manes.13G066500, Manes.02G092300, Manes.11G035900, Manes.01G037200, Manes.12G028800, Manes.08G045500, Manes.03G184500, Manes.01G096400, Manes.18G001800, Manes.02G040700, Manes.17G093900, Manes.14G155300, Manes.15G101500, Manes.15G184200, Manes.02G007700, Manes.08G045700, Manes.15G182400, Manes.05G060200, Manes.13G126100, Manes.02G110200, Manes.02G172300,
Manes.13G155300, Manes.18G118000, Manes.16G045400, Manes.06G162800, Manes.07G035500, Manes.11G077300, Manes.08G018500, Manes.01G211800, Manes.17G066800, Manes.11G150200, Manes.02G164400, Manes.15G146100, Manes.05G193800, Manes.12G067800, Manes.12G049200, Manes.07G126100, Manes.02G198300, Manes.05G043100, Manes.11G024600, Manes.03G104700, Manes.09G188600, Manes.13G029100, Manes.14G088900, Manes.01G117800, Manes.11G136100,
Manes.11G043600, Manes.04G113200, Manes.03G098400, Manes.07G106700, Manes.05G025800, Manes.10G104600, Manes.08G055900, Manes.15G111300, Manes.18G053900, Manes.12G122100, Manes.16G017300, Manes.09G020000, Manes.07G014500, Manes.18G055500, Manes.02G145200, Manes.07G046200, Manes.05G092800, Manes.08G000100, Manes.06G071700, Manes.13G068900, Manes.05G105900, Manes.18G116900, Manes.09G103600, Manes.06G118000, Manes.09G007700,
Manes.08G059900, Manes.10G043800, Manes.09G116600, Manes.04G149100, Manes.07G014300, Manes.16G019200, Manes.05G043600, Manes.09G083000, Manes.15G161900, Manes.12G015700, Manes.10G027700, Manes.09G088500, Manes.08G158600, Manes.09G093200, Manes.17G089100, Manes.09G010700, Manes.04G053600, Manes.07G086900, Manes.06G056800, Manes.15G175700, Manes.13G114000, Manes.15G167000, Manes.S037600, Manes.04G087900, Manes.01G274500,
Manes.10G097900, Manes.05G004600, Manes.05G036800, Manes.01G142800, Manes.03G037700, Manes.07G120500, Manes.10G046600, Manes.09G009500, Manes.08G169600, Manes.17G002800, Manes.12G092600, Manes.07G043600, Manes.14G092900, Manes.12G147300, Manes.05G006800, Manes.13G066300, Manes.15G179100, Manes.18G014000, Manes.04G047500, Manes.06G102300, Manes.12G022100, Manes.14G020300, Manes.02G068300, Manes.07G117100, Manes.10G132900,
Manes.06G071000, Manes.09G080200, Manes.15G077600, Manes.16G035600, Manes.13G105500, Manes.S111600, Manes.13G036400, Manes.02G022200, Manes.01G137700, Manes.12G036400, Manes.03G072000, Manes.03G142600, Manes.12G134600, Manes.18G008000, Manes.13G045700, Manes.15G053500, Manes.06G106300, Manes.S103700, Manes.17G105600, Manes.16G037900, Manes.11G029500, Manes.01G079100, Manes.03G037400, Manes.18G033400, Manes.17G111500,
Manes.09G123800, Manes.02G049600, Manes.06G124000, Manes.10G080300, Manes.15G061800, Manes.14G132200, Manes.16G003400, Manes.12G008400, Manes.01G230700, Manes.10G012000, Manes.03G099400, Manes.10G057000, Manes.01G048200, Manes.13G084900, Manes.15G177400, Manes.03G044000, Manes.01G050900, Manes.04G061100, Manes.13G091000, Manes.12G035800, Manes.08G009200, Manes.04G096600, Manes.04G077300, Manes.13G069600, Manes.01G217000,
Manes.15G123200, Manes.15G076600, Manes.15G183100, Manes.15G154900, Manes.05G021000, Manes.01G145200, Manes.18G105000, Manes.03G153500, Manes.03G148100, Manes.13G110400, Manes.01G256700, Manes.01G248300, Manes.01G248500, Manes.17G061700, Manes.17G103300, Manes.03G213200, Manes.13G088100, Manes.18G121000, Manes.S061700, Manes.09G080300, Manes.02G130400, Manes.01G090900, Manes.11G141400, Manes.14G091500, Manes.14G121600,
Manes.11G096500, Manes.14G092500, Manes.10G048300, Manes.05G118500, Manes.17G039500, Manes.01G212900, Manes.12G059500, Manes.15G159100, Manes.04G076000, Manes.15G158000, Manes.11G160800, Manes.05G205600, Manes.12G020800, Manes.04G011100, Manes.08G046600, Manes.17G075600, Manes.S024200, Manes.05G012700, Manes.01G090200, Manes.09G076000, Manes.10G014200, Manes.09G129100, Manes.10G029200, Manes.07G076900
